One subsystem of AGORA2 Actinomyces timonensis DSM 23838, a genome-scale metabolic model of Actinomyces timonensis DSM 23838, version 2.01: 4 reactions and 5 genes.

1. Erythrose 4-phosphate dehydrogenase, EC 1.2.1.72
   D-Erythrose 4-phosphate + H2O + NAD+ ⇌ 4-Phospho-D-erythronate + 2 H+ + NADH  (cytosol)
   Genes: A1QA_RS0108880
   MetaNetX MNXR1822

2. Pyridoxine biosynthesis glutamine amidotransferase, EC 2.4.2.-
   Glyceraldehyde 3-phosphate + L-glutamine + D-ribulose 5-phosphate(2-) → L-glutamate + 3 H2O + H+ + phosphate + Pyridoxal 5-phosphate  (cytosol)
   Genes: A1QA_RS0108800 or A1QA_RS0108795
   MetaNetX MNXR79873

3. O-Phospho-4-hydroxy-L-threonine:2-oxoglutarate aminotransferase, EC 2.6.1.52
   L-glutamate + 2-Oxo-3-hydroxy-4-phosphobutanoate ⇌ 2-Oxoglutarate + O-Phospho-4-hydroxy-L-threonine  (cytosol)
   Genes: A1QA_RS0105245
   MetaNetX MNXR32039

4. 4-Hydroxy-L-threonine synthase, EC 4.2.3.1
   H2O + O-Phospho-4-hydroxy-L-threonine → 4-Hydroxy-L-threonine + phosphate  (cytosol)
   Genes: A1QA_RS0105175
   MetaNetX MNXR239

Genes: A1QA_RS0105175, A1QA_RS0108880, A1QA_RS0105245, A1QA_RS0108800, A1QA_RS0108795

Subsystem: Vitamin B6 metabolism